Pathway: Indole alkaloid biosynthesis - Miscanthus floridulus
KEGG pathway mflo00901
Organism: Miscanthus floridulus (Eukaryotes > Plants > Monocots > Grass family)
Derived from the reference map by orthology, which does not show that the pathway is active here.
Class: Metabolism > Biosynthesis of other secondary metabolites

Reactions
* L-Tryptophan => Tryptamine. L-Tryptophan <=> Tryptamine + CO2 (R00685, EC 4.1.1.105, 4.1.1.28). Catalysed by aromatic-L-amino-acid/L-tryptophan decarboxylase: 136454465, 136454468, 136472271, 136472329, 136472331, 136472332, 136472333, 136472335, 136480633, 136480655, 136481126, 136482861, 136483131, 136489473, 136489494, 136501529, 136501733, 136501827, 136502034, 136532582, 136541697.
